EMBL GEMs Flavobacterium johnsoniae UW101 UW101 ATCC 17061: Riboflavin metabolism
Organism: Flavobacterium johnsoniae UW101 UW101 ATCC 17061
3 reactions and 3 genes.
The model file names no subsystems; reactions are grouped by the subsystem or pathway that their identifiers have in BiGG, VMH, KEGG or MetaCyc, so a group may be only a fragment of its pathway.

- FMN + H2O → Phosphate + Riboflavin in the cytosol. ACP1 FMN (EC 3.1.3.2), encoded by surE.
- GTP + 3 H2O → Formate + 2 H+ + Diphosphate + 2 5 Diamino 6 hydroxy 4 5 phosphoribosylamino pyrimidine in the cytosol. GTP cyclohydrolase II, encoded by WP_085950293.1.
- H+ + H2O + 2 5 Diamino 6 hydroxy 4 5 phosphoribosylamino pyrimidine → 5-Amino-6-(5'-phosphoribosylamino)uracil + Ammonium in the cytosol. Diaminohydroxyphosphoribosylaminopyrimidine deaminase, encoded by ribD.

Genes: surE, ribD, WP_085950293.1